DTDP-L-rhamnose biosynthesis in Corallincola holothuriorum

Class: Carbohydrate biosynthesis. Proteins placed by automatic annotation (unreviewed entries).

Member: dTDP-4-dehydrorhamnose reductase (EC 1.1.1.133). Genes: DU002_07560 (A0A368NIA1)
  dTDP-beta-L-rhamnose + NADP(+) = dTDP-4-dehydro-beta-L-rhamnose + NADPH + H(+) [RHEA:21796]
